Galactose metabolism in Zoogloea dura

Class: Carbohydrate metabolism. Proteins placed by automatic annotation (unreviewed entries).

Member: UDP-glucose 4-epimerase (EC 5.1.3.2). Genes: galE (HHL15_20045, A0A848G9V4)
  UDP-alpha-D-glucose = UDP-alpha-D-galactose [RHEA:22168]
